Glycine, serine and threonine metabolism - Amyelois transitella (navel orangeworm)
KEGG pathway atra00260
Organism: Amyelois transitella (navel orangeworm) (Eukaryotes > Animals > Insects > Lepidoptera)
Derived from the reference map by orthology, which does not show that the pathway is active here.
Only part of this genome's gene assignments is listed here.
Class: Metabolism > Amino acid metabolism

Serine biosynthesis, glycerate-3P => serine (module M00020, complete in this genome):
1) 3-Phospho-D-glycerate <=> 3-Phosphonooxypyruvate. 3-Phospho-D-glycerate + NAD+ <=> 3-Phosphonooxypyruvate + NADH + H+ (R01513, EC 1.1.1.95). Catalysed by D-3-phosphoglycerate dehydrogenase / 2-oxoglutarate reductase: 106130623.
2) 3-Phosphonooxypyruvate <=> O-Phospho-L-serine. O-Phospho-L-serine + 2-Oxoglutarate <=> 3-Phosphonooxypyruvate + L-Glutamate (R04173, EC 2.6.1.52). Catalysed by phosphoserine aminotransferase: Psat1 (106134756).
3) O-Phospho-L-serine => L-Serine. O-Phospho-L-serine + H2O <=> L-Serine + Orthophosphate (R00582, EC 3.1.3.3). Catalysed by phosphoserine phosphatase: aay (106138295).

Glycine cleavage system (module M00621, complete in this genome):
1) Glycine + Lipoylprotein <=> [Protein]-S8-aminomethyldihydrolipoyllysine + CO2 (R03425, EC 1.4.4.2). Catalysed by glycine cleavage system P protein (glycine dehydrogenase): 106132422.
2) [Protein]-S8-aminomethyldihydrolipoyllysine + Tetrahydrofolate <=> Dihydrolipoylprotein + 5,10-Methylenetetrahydrofolate + Ammonia (R04125, EC 2.1.2.10). Catalysed by glycine cleavage system T protein (aminomethyltransferase): 106131636.
3) Dihydrolipoylprotein => Lipoylprotein. Dihydrolipoylprotein + NAD+ <=> Lipoylprotein + NADH + H+ (R03815, EC 1.8.1.4). Catalysed by dihydrolipoyl dehydrogenase: DLDH (106133271).
4) From the substrate of step 2: Glycine + Tetrahydrofolate => Ammonia + 5,10-Methylenetetrahydrofolate. Glycine + Tetrahydrofolate + NAD+ <=> 5,10-Methylenetetrahydrofolate + Ammonia + CO2 + NADH + H+ (R01221, EC 1.4.1.27). Catalysed by glycine cleavage system P protein (glycine dehydrogenase): 106132422; dihydrolipoyl dehydrogenase: DLDH; glycine cleavage system T protein (aminomethyltransferase): 106131636.

Cysteine biosynthesis, homocysteine + serine => cysteine (module M00338, complete in this genome):
1) L-Serine + L-Homocysteine => L-Cystathionine. L-Serine + L-Homocysteine <=> L-Cystathionine + H2O (R01290, EC 4.2.1.22). Catalysed by cystathionine beta-synthase: 106129669.
2) L-Cystathionine <=> L-Cysteine. L-Cystathionine + H2O <=> L-Cysteine + Ammonia + 2-Oxobutanoate (R01001, EC 4.4.1.1). Catalysed by cystathionine gamma-lyase: Cth (106140153).

Further reactions:
* Glycine <=> L-Serine. 5,10-Methylenetetrahydrofolate + Glycine + H2O <=> Tetrahydrofolate + L-Serine (R00945, EC 2.1.2.1). Catalysed by glycine hydroxymethyltransferase: Shmt (106142679).
* Sarcosine => Glycine. Sarcosine + Tetrahydrofolate + Electron-transferring flavoprotein <=> Glycine + 5,10-Methylenetetrahydrofolate + Reduced electron-transferring flavoprotein (R00611, EC 1.5.8.3). Catalysed by sarcosine dehydrogenase: Sardh (106129444).
* Betaine aldehyde => Betaine. Betaine aldehyde + NAD+ + H2O <=> Betaine + NADH + 2 H+ (R02565, EC 1.2.1.8). Catalysed by aldehyde dehydrogenase family 7 member A1: Aldh7A1 (106138956).
* Betaine aldehyde => Betaine. Betaine aldehyde + NADP+ + H2O <=> Betaine + NADPH + 2 H+ (R02566, EC 1.2.1.8). Catalysed by aldehyde dehydrogenase family 7 member A1: Aldh7A1.
* L-Threonine <=> Glycine. L-Threonine <=> Glycine + Acetaldehyde (R00751, EC 4.1.2.48). Catalysed by threonine aldolase: 106132877.
* Glycine => Glyoxylate. Glycine + H2O + Oxygen <=> Glyoxylate + Ammonia + Hydrogen peroxide (R00366, EC 1.4.3.3). Catalysed by D-amino-acid oxidase: Daao2 (106129704).
* Glycine <=> Sarcosine. S-Adenosyl-L-methionine + Glycine <=> S-Adenosyl-L-homocysteine + Sarcosine (R00367, EC 2.1.1.20). Catalysed by glycine N-methyltransferase: 106139443.
* Glycine <=> L-2-Amino-3-oxobutanoic acid. Acetyl-CoA + Glycine <=> CoA + L-2-Amino-3-oxobutanoic acid (R00371, EC 2.3.1.29). Catalysed by glycine C-acetyltransferase: Gcat (106132704).
* Aminoacetone => Methylglyoxal. Aminoacetone + H2O + Oxygen <=> Methylglyoxal + Ammonia + Hydrogen peroxide (R02529, EC 1.4.3.4). Catalysed by monoamine oxidase: shps (106132979).
* Glycine <=> Glyoxylate. Glycine + 2-Oxoglutarate <=> Glyoxylate + L-Glutamate (R00372, EC 2.6.1.44). Catalysed by alanine-glyoxylate transaminase / (R)-3-amino-2-methylpropionate-pyruvate transaminase: 106133390; alanine-glyoxylate transaminase / serine-glyoxylate transaminase / serine-pyruvate transaminase: Agxt (106141167).
* Glycine => 5-Aminolevulinate. Succinyl-CoA + Glycine <=> 5-Aminolevulinate + CoA + CO2 (R00830, EC 2.3.1.37). Catalysed by 5-aminolevulinate synthase: Alas (106130277).
* Glycine <=> L-Allothreonine. L-Allothreonine <=> Glycine + Acetaldehyde (R06171, EC 4.1.2.48). Catalysed by threonine aldolase: 106132877.
* L-Threonine => L-2-Amino-3-oxobutanoic acid. L-Threonine + NAD+ <=> L-2-Amino-3-oxobutanoic acid + NADH + H+ (R01465, EC 1.1.1.103). Catalysed by threonine 3-dehydrogenase: Tdh (106143127).
* L-Serine <=> Hydroxypyruvate. L-Serine + Pyruvate <=> Hydroxypyruvate + L-Alanine (R00585, EC 2.6.1.51). Catalysed by alanine-glyoxylate transaminase / serine-glyoxylate transaminase / serine-pyruvate transaminase: Agxt.
* L-Serine <=> Glycine. L-Serine + Glyoxylate <=> Hydroxypyruvate + Glycine (R00588, EC 2.6.1.45). Catalysed by alanine-glyoxylate transaminase / serine-glyoxylate transaminase / serine-pyruvate transaminase: Agxt.
* L-Serine => L-Cysteine. L-Serine + Hydrogen sulfide <=> L-Cysteine + H2O (R00891, EC 4.2.1.22). Catalysed by cystathionine beta-synthase: 106129669.
* D-Glycerate => 2-Phospho-D-glycerate. D-Glycerate + ATP <=> 2-Phospho-D-glycerate + ADP (R08572, EC 2.7.1.165). Catalysed by glycerate 2-kinase: 106130682.
* 2-Phospho-D-glycerate <=> 3-Phospho-D-glycerate (R01518, EC 5.4.2.11). Catalysed by 2,3-bisphosphoglycerate-dependent phosphoglycerate mutase: Pglym (132903190).

Modules complete in this genome:
* Serine biosynthesis, glycerate-3P => serine (M00020)
* Cysteine biosynthesis, homocysteine + serine => cysteine (M00338)
* Glycine cleavage system (M00621)
